Organism: Nonomuraea fuscirosea. Proteins placed by automatic annotation (unreviewed entries).

Other members. Genes: B0I32_13114 (A0A2T0M556)

Pathway: 5-methoxycarbonylmethyl-2-thiouridine-tRNA biosynthesis (trna modification) in Nonomuraea fuscirosea.
